Methylglyoxal degradation in Sphingomonas panacis

Class: Secondary metabolite metabolism. Proteins placed by automatic annotation (unreviewed entries).

Sub-pathway: (R)-lactate from methylglyoxal
Step 2 of 2: hydroxyacylglutathione hydrolase (EC 3.1.2.6). Genes: gloB (AWL63_07110, A0A1B3Z8L8)
  an S-(2-hydroxyacyl)glutathione + H2O = a 2-hydroxy carboxylate + glutathione + H(+) [RHEA:21864]
